EMBL GEMs Cellvibrio mixtus subsp mixtus J3 8: Amino Acid Metabolism
Organism: Cellvibrio mixtus subsp mixtus J3 8
5 reactions and 5 genes.
The model file names no subsystems; reactions are grouped by the subsystem or pathway that their identifiers have in BiGG, VMH, KEGG or MetaCyc, so a group may be only a fragment of its pathway.

- L-Alanine + H2O + NAD+ => H+ + NADH + Ammonium + Pyruvate in the cytosol. L-alanine dehydrogenase (EC 1.4.1.1), encoded by WP_039913661.1.
- L-Aspartate 4-semialdehyde + H+ + NADPH + Putrescine => H2O + NADP+ + Carboxyspermidine in the cytosol. Carboxyspermidine dehydrogenase (EC 1.5.1.43), encoded by WP_039914614.1.
- H+ + Carboxyspermidine => CO2 + Spermidine in the cytosol. Carboxynorspermidine decarboxylase (EC 4.1.1.96), encoded by WP_039914612.1.
- N2-Acetyl-L-ornithine + L-Glutamate <=> N-Acetyl-L-glutamate + Ornithine in the cytosol. Ornithine transacetylase (EC 2.3.1.35), encoded by WP_039914839.1.
- L-Homoserine + O-Phospho-L-serine => O-Phospho-L-homoserine + L-Serine in the cytosol. Phosphoserine:homoserine phosphotransferase, encoded by WP_039912341.1.

Genes: WP_039913661.1, WP_039914612.1, WP_039914614.1, WP_039914839.1, WP_039912341.1